Protein neddylation in Aspergillus parasiticus

Class: Protein modification. Proteins placed by automatic annotation (unreviewed entries).

Other members. Genes: BDV34DRAFT_58642 (A0A5N6DSK6), BDV34DRAFT_38305 (A0A5N6DVA0)
